MapMan bin: Multi-process regulation > Programmed Cell Death (PCD) system
Species: Durio zibethinus
Database: MapMan bin assignment (PLAZA 5.0)
Identifier: 27.2
Parent bin: Multi-process regulation
Child terms with annotated genes: Multi-process regulation > Programmed Cell Death (PCD) system > PCD regulatory protein (LSD/LOL) (5); Multi-process regulation > Programmed Cell Death (PCD) system > PCD regulatory factor (ILP) (4); Multi-process regulation > Programmed Cell Death (PCD) system > PCD regulatory protein (CAD1) (4); Multi-process regulation > Programmed Cell Death (PCD) system > PCD regulatory protein (NSL1) (1); Multi-process regulation > Programmed Cell Death (PCD) system > LSD-interacting PCD regulatory protein (GILP) (2); Multi-process regulation > Programmed Cell Death (PCD) system > PCD suppressor (BI-1) (3); Multi-process regulation > Programmed Cell Death (PCD) system > vacuole-mediated cell death (18); Multi-process regulation > Programmed Cell Death (PCD) system > PCD suppressor (BON) (4); Multi-process regulation > Programmed Cell Death (PCD) system > BON-interacting PCD co-suppressor (BAP) (2); Multi-process regulation > Programmed Cell Death (PCD) system > PCD suppressor protein kinase (ADI3) (2); Multi-process regulation > Programmed Cell Death (PCD) system > PCD regulatory factor (PDCD5) (4); Multi-process regulation > Programmed Cell Death (PCD) system > CPR5-CKI signalling pathway (6)

Multi-process regulation > Programmed Cell Death (PCD) system > PCD regulatory protein (LSD/LOL) (5):
- Duzib068G1140
- Duzib084G0233
- Duzib205G1437
- Duzib235G1231
- Duzib235G1462

Multi-process regulation > Programmed Cell Death (PCD) system > PCD regulatory factor (ILP) (4):
Duzib068G0172, Duzib160G0249, Duzib192G0494, Duzib235G1503

Multi-process regulation > Programmed Cell Death (PCD) system > PCD regulatory protein (CAD1) (4):
- Duzib151G1132
- Duzib160G0881
- Duzib235G0385
- Duzib268G0128

Multi-process regulation > Programmed Cell Death (PCD) system > PCD regulatory protein (NSL1) (1):
Duzib235G0575

Multi-process regulation > Programmed Cell Death (PCD) system > LSD-interacting PCD regulatory protein (GILP) (2):
- Duzib052G1117
- Duzib248G0674

Multi-process regulation > Programmed Cell Death (PCD) system > PCD suppressor (BI-1) (3):
Duzib068G0289, Duzib084G1389, Duzib205G0006

Multi-process regulation > Programmed Cell Death (PCD) system > vacuole-mediated cell death (18):
- Duzib248G1630
- Duzib052G0884
- Duzib187G0621
- Duzib132G0645
- Duzib235G0007
- Duzib084G1255
- Duzib168G0287
- Duzib052G0723
- Duzib248G1589
- Duzib268G1402
- Duzib132G0292
- Duzib106G0294
- Duzib205G1249
- Duzib052G1092
- Duzib052G0216
- Duzib132G1026
- Duzib138G0222
- Duzib052G0765

Multi-process regulation > Programmed Cell Death (PCD) system > PCD suppressor (BON) (4):
- Duzib068G1059
- Duzib128G1338
- Duzib084G0588
- Duzib205G0496

Multi-process regulation > Programmed Cell Death (PCD) system > BON-interacting PCD co-suppressor (BAP) (2):
- Duzib138G1209
- Duzib133G0436

Multi-process regulation > Programmed Cell Death (PCD) system > PCD suppressor protein kinase (ADI3) (2):
- Duzib133G1294
- Duzib138G0850

Multi-process regulation > Programmed Cell Death (PCD) system > PCD regulatory factor (PDCD5) (4):
Duzib101G0001, Duzib160G0646, Duzib192G1075, Duzib235G1537

Multi-process regulation > Programmed Cell Death (PCD) system > CPR5-CKI signalling pathway (6):
- Duzib147G0355
- Duzib128G0918
- Duzib150G0717
- Duzib128G0830
- Duzib168G0406
- Duzib114G0655
